# Protein homeostasis > proteolysis > threonine-type peptidase activities > T3-class gamma-glutamyl transpeptidase (GGT)

Organism: Helianthus annuus
Source: MapMan bin assignment (PLAZA 5.0)

Genes assigned to this bin (2):
- HanXRQChr03g0060911
- HanXRQChr12g0355251

Identifier: 19.4.4.1
Parent bin: Protein homeostasis > proteolysis > threonine-type peptidase activities
